L-cysteine biosynthesis in Crenobacter caeni

Class: Amino-acid biosynthesis. Proteins placed by automatic annotation (unreviewed entries).

Sub-pathway: L-cysteine from L-serine
Step 1 of 2: serine O-acetyltransferase (EC 2.3.1.30). Genes: cysE (GZH52_00155, A0A6B2KM96)
  L-serine + acetyl-CoA = O-acetyl-L-serine + CoA [RHEA:24560]
Step 2 of 2: cysteine synthase (EC 2.5.1.47). Genes: cysM (GZH52_05205, A0A6B2KPN3), cysK (GZH52_08750, A0A6B2KSD8)
  O-acetyl-L-serine + hydrogen sulfide = L-cysteine + acetate [RHEA:14829]
